Pyridoxal 5'-phosphate biosynthesis in Paenibacillus etheri

Class: Cofactor biosynthesis. Proteins placed by automatic annotation (unreviewed entries).

Member: pyridoxal 5'-phosphate synthase (glutamine hydrolyzing) (EC 4.3.3.6). Genes: pdxS (UQ64_00340, A0A0W1AY60)
  aldehydo-D-ribose 5-phosphate + D-glyceraldehyde 3-phosphate + L-glutamine = pyridoxal 5'-phosphate + L-glutamate + phosphate + 3 H2O + H(+) [RHEA:31507]
Member: pyridoxal 5'-phosphate synthase (glutamine hydrolyzing) (EC 4.3.3.6); glutaminase (EC 3.5.1.2). Genes: pdxT (UQ64_00345, A0A0W1AY67)
  aldehydo-D-ribose 5-phosphate + D-glyceraldehyde 3-phosphate + L-glutamine = pyridoxal 5'-phosphate + L-glutamate + phosphate + 3 H2O + H(+) [RHEA:31507]
  L-glutamine + H2O = L-glutamate + NH4(+) [RHEA:15889]
